One subsystem of EMBL GEMs Chlamydophila pecorum E58, a genome-scale metabolic model of Chlamydophila pecorum E58: 12 reactions and 3 genes.
The model file names no subsystems; reactions are grouped by the subsystem or pathway that their identifiers have in BiGG, VMH, KEGG or MetaCyc, so a group may be only a fragment of its pathway.

- Calcium [cytosol] + H+ [periplasm] → H+ [cytosol] + Calcium [periplasm]. Calcium (Ca+2) transport out via proton antiport (periplasm), no gene assigned.
- Cadmium [periplasm] → Cadmium [cytosol]. Cadmium (+2) transport in via permease (no H+), no gene assigned.
- H+ [cytosol] + 2 Chloride [periplasm] → 2 Chloride [cytosol] + H+ [periplasm]. Chloride transport out via proton antiport (2:1) (periplasm), no gene assigned.
- ATP [cytosol] + Co2+ [cytosol] + H2O [cytosol] → ADP [cytosol] + H+ [cytosol] + Phosphate [cytosol] + Co2+ [periplasm]. Cobalt (Co+2) ABC transporter (periplasm), encoded by MarsBar_RS00800 [WP_021757537_1].
- Cu2+ [periplasm] → Cu2+ [cytosol]. Copper transport in via permease (no H+), no gene assigned.
- ATP [cytosol] + H2O [cytosol] + Fe2+ [periplasm] → ADP [cytosol] + Fe2+ [cytosol] + H+ [cytosol] + Phosphate [cytosol]. Iron (II) transport via ABC system (periplasm), encoded by WP_013712579.1.
- H+ [periplasm] + Potassium [periplasm] → H+ [cytosol] + Potassium [cytosol]. Potassium transport in via proton symport (periplasm), no gene assigned.
- Ammonium [periplasm] ⇌ Ammonium [cytosol]. Ammonia reversible transport (periplasm), spontaneous (no gene).
- Nitrite [cytosol] + Nitrate [periplasm] → Nitrate [cytosol] + Nitrite [periplasm]. Nitrate transport in via nitrite antiport (periplasm), no gene assigned.
- H+ [periplasm] + Phosphate [periplasm] ⇌ H+ [cytosol] + Phosphate [cytosol]. Phosphate reversible transport via symport (periplasm), no gene assigned.
- H+ [periplasm] + Sulfate [periplasm] → H+ [cytosol] + Sulfate [cytosol]. Sulfate transport in via proton symport (periplasm to cytoplasm), encoded by MarsBar_RS00085 [WP_013712131_1].
- ATP [cytosol] + H2O [cytosol] + Zinc [cytosol] → ADP [cytosol] + H+ [cytosol] + Phosphate [cytosol] + Zinc [periplasm]. Zinc (Zn+2) ABC transporter, efflux (periplasm) (EC 3.6.3.5), encoded by MarsBar_RS00800 [WP_021757537_1].

Subsystem: Inorganic Ion Transport and Metabolism